L-alanine degradation via transaminase pathway in Haliaeetus albicilla

Class: Amino-acid degradation. Proteins placed by automatic annotation (unreviewed entries).

Sub-pathway: pyruvate from L-alanine
Step 1 of 1: alanine transaminase (EC 2.6.1.2). Genes: Gpt2_0 (HALALB_R08634, A0A7K7NUT6), Gpt2_1 (HALALB_R06160, A0A7K7NZ92)
  L-alanine + 2-oxoglutarate = pyruvate + L-glutamate [RHEA:19453]
